Organism: Ficus carica

Inferred computationally, by protein orthology, from the curated rice pathway; names of forms and residue numbers follow that pathway's proteins.

Steps, following the curated links (steps without a link are placed after those that make their inputs):

Step 1. 4-coumaroyl-CoA+shikimate+coumaroyl-CoA->4-coumaroylshikimate+coenzyme A
Equation: 4-coumaroyl-CoA + SKM + coumaroyl-CoA => 4-coumaroylshikimate + CoA-SH
Takes place in: cytosol
Enzyme or catalyst: FCD_00006463, acyltransferase activity, transferring groups other than amino-acyl groups (EC 2.3.1)
Where:
  SKM = shikimic acid
  4-coumaroylshikimate = 4-coumaroylshikimic acid
  CoA-SH = coenzyme A(4-)
Next: step 2

Step 2. 4-coumaroylshikimate+NADPH+O2->caffeoylshikimate+NADP++H2O
Equation: 4-coumaroylshikimate + NADPH + H+ + O2 => caffeoylshikimate + NADP+ + H2O
Takes place in: cytosol
Enzyme or catalyst: Homologues of 5-O-(4-coumaroyl)-D-quinate 3'-monooxygenase (LOC_OS05G41440.1), monooxygenase activity
Where:
  Homologues of 5-O-(4-coumaroyl)-D-quinate 3'-monooxygenase (LOC_OS05G41440.1) = any of FCD_00029467, FCD_00029465, FCD_00037173
Next: step 3

Step 3. caffeoylshikimate+coenzyme A->caffeoyl-CoA+shikimate
Equation: caffeoylshikimate + CoA-SH => caffeoyl-CoA + SKM
Takes place in: cytosol
Enzyme or catalyst: FCD_00006463, acyltransferase activity, transferring groups other than amino-acyl groups (EC 2.3.1)

Step 4. 4-coumaroyl-CoA+quinate+coumaroyl-CoA->4-coumaroylquinate+coenzyme A
Equation: 4-coumaroyl-CoA + quinate + coumaroyl-CoA => 4-coumaroylquinate + CoA-SH
Takes place in: cytosol
Enzyme or catalyst: FCD_00006463, acyltransferase activity, transferring groups other than amino-acyl groups (EC 2.3.1)
Where:
  quinate = (-)-quinic acid
Next: step 5

Step 5. 4-coumaroylquinate+NADPH+O2->caffeoylquinate+NADP++H2O
Equation: 4-coumaroylquinate + NADPH + H+ + O2 => caffeoylquinate + NADP+ + H2O
Takes place in: cytosol
Enzyme or catalyst: Homologues of 5-O-(4-coumaroyl)-D-quinate 3'-monooxygenase (LOC_OS05G41440.1), monooxygenase activity
Next: step 6

Step 6. caffeoylquinate+coenzyme A->caffeoyl-CoA+quinate
Equation: caffeoylquinate + CoA-SH => caffeoyl-CoA + quinate
Takes place in: cytosol
Enzyme or catalyst: FCD_00006463, acyltransferase activity, transferring groups other than amino-acyl groups (EC 2.3.1)

Step 7. 4-coumaroyl-CoA+coumaroyl-CoA+NADPH->coumaraldehyde+NADP++coenzyme A
Equation: 4-coumaroyl-CoA + coumaroyl-CoA + NADPH + H+ => coumaraldehyde + NADP+ + CoA-SH
Takes place in: cytosol
Enzyme or catalyst: FCD_00003110, cinnamoyl-CoA reductase (NADP+) activity (EC 1.2.1.44)
Next: step 8

Step 8. coumaraldehyde+NADPH->coumaryl-alcohol+NADP+
Equation: coumaraldehyde + NADPH + H+ => coumaryl-alcohol + NADP+
Takes place in: cytosol

Step 9. feruloyl-CoA+NADPH->coniferyl aldehyde+NADP++coenzyme A
Equation: feruloyl-CoA + NADPH => coniferyl aldehyde + NADP+ + CoA-SH
Takes place in: cytosol
Enzyme or catalyst: FCD_00003110, cinnamoyl-CoA reductase (NADP+) activity (EC 1.2.1.44)
Where:
  feruloyl-CoA = trans-feruloyl-CoA
Next: step 10, step 11

Step 10. coniferyl aldehyde+NADPH+O2->5-hydroxy-coniferaldehyde+NADP++H2O
Equation: NADPH + O2 + H+ + coniferyl aldehyde => 5-hydroxy-coniferaldehyde + NADP+ + H2O
Takes place in: cytosol
Enzyme or catalyst: FCD_00008631, monooxygenase activity

Step 11. coniferyl aldehyde+NADPH->coniferyl alcohol+NADP+
Equation: coniferyl aldehyde + NADPH + H+ => coniferyl alcohol + NADP+
Takes place in: cytosol
Enzyme or catalyst: FCD_00009579, cinnamyl-alcohol dehydrogenase activity (EC 1.1.1.195)
Where:
  coniferyl alcohol = coniferol

Step 12. sinapaldehyde+NADPH->sinapyl-alcohol+NADP+
Equation: sinapaldehyde + NADPH + H+ => sinapyl-alcohol + NADP+
Takes place in: cytosol
Enzyme or catalyst: FCD_00009579, cinnamyl-alcohol dehydrogenase activity (EC 1.1.1.195)
Where:
  sinapaldehyde = (E)-sinapaldehyde

Genes (7): FCD_00003110, FCD_00006463, FCD_00008631, FCD_00009579, FCD_00029465, FCD_00029467, FCD_00037173

Name of the pathway: Phenylpropanoid biosynthesis
Plant Reactome R-FCR-1119316; GO: phenylpropanoid biosynthetic process (GO:0009699)

Part of: Secondary metabolism